KBase model GCF_000217995.1: Transport
Organism: Methanosalsum zhilinae DSM 4017
40 reactions and 21 genes.
The model file names no subsystems; reactions are grouped by the subsystem or pathway that their identifiers have in BiGG, VMH, KEGG or MetaCyc, so a group may be only a fragment of its pathway.

1. Lead (Pb+2) ABC transporter
   H2O [cytosol] + ATP [cytosol] + Pb [cytosol] -> ADP [cytosol] + Phosphate [cytosol] + H+ [cytosol] + Pb [extracellular space]
   Genes: MZHIL_RS01155 and MZHIL_RS10155

2. arsenobetaine transport in via proton symport
   H+ [extracellular space] + ARSENOBETAINE [extracellular space] <-> H+ [cytosol] + ARSENOBETAINE [cytosol]
   Genes: MZHIL_RS04500

3. oligopeptide-transporting ATPase, EC 3.6.3.23, 3.A.1.5.-
   H2O [cytosol] + ATP [cytosol] + L-alanylglycine [extracellular space] -> ADP [cytosol] + Phosphate [cytosol] + H+ [cytosol] + L-alanylglycine [cytosol]
   Genes: MZHIL_RS01110 or (MZHIL_RS06295 and MZHIL_RS01095 and MZHIL_RS05590)

4. Dipeptide transport via ABC system (ala-thr), EC 3.A.1.5.-
   H2O [cytosol] + ATP [cytosol] + ala-L-Thr-L [extracellular space] -> ADP [cytosol] + Phosphate [cytosol] + H+ [cytosol] + ala-L-Thr-L [cytosol]
   Genes: MZHIL_RS01110 or (MZHIL_RS06295 and MZHIL_RS01095 and MZHIL_RS05590)

5. Dipeptide transport via ABC system (ala-glu), EC 3.A.1.5.-
   H2O [cytosol] + ATP [cytosol] + ala-L-glu-L [extracellular space] -> ADP [cytosol] + Phosphate [cytosol] + H+ [cytosol] + ala-L-glu-L [cytosol]
   Genes: MZHIL_RS01110 or (MZHIL_RS06295 and MZHIL_RS01095 and MZHIL_RS05590)

6. oligopeptide-transporting ATPase, EC 3.6.3.23, 3.A.1.5.-
   H2O [cytosol] + ATP [cytosol] + Cys-Gly [extracellular space] -> ADP [cytosol] + Phosphate [cytosol] + H+ [cytosol] + Cys-Gly [cytosol]
   Genes: MZHIL_RS01110 or (MZHIL_RS06295 and MZHIL_RS01095 and MZHIL_RS05590)

7. Ammonia transport via diffusion
   NH3 [extracellular space] <-> NH3 [cytosol]
   Genes: MZHIL_RS09290

8. oligopeptide-transporting ATPase, EC 3.6.3.23, 3.A.1.5.-
   H2O [cytosol] + ATP [cytosol] + Gly-Met [extracellular space] -> ADP [cytosol] + Phosphate [cytosol] + H+ [cytosol] + Gly-Met [cytosol]
   Genes: MZHIL_RS01110 or (MZHIL_RS06295 and MZHIL_RS01095 and MZHIL_RS05590)

9. oligopeptide-transporting ATPase, EC 3.6.3.23, 3.A.1.5.-
   H2O [cytosol] + ATP [cytosol] + ala-L-asp-L [extracellular space] -> ADP [cytosol] + Phosphate [cytosol] + H+ [cytosol] + ala-L-asp-L [cytosol]
   Genes: MZHIL_RS01110 or (MZHIL_RS06295 and MZHIL_RS01095 and MZHIL_RS05590)

10. Gly-Phe ABC transporters, EC 3.A.1.5.-
   H2O [cytosol] + ATP [cytosol] + Gly-Phe [extracellular space] -> ADP [cytosol] + Phosphate [cytosol] + H+ [cytosol] + Gly-Phe [cytosol]
   Genes: MZHIL_RS01110 or (MZHIL_RS06295 and MZHIL_RS01095 and MZHIL_RS05590)

11. Butyro-betaine ABC transport
   H2O [cytosol] + ATP [cytosol] + Butyro-betaine [extracellular space] -> ADP [cytosol] + Phosphate [cytosol] + H+ [cytosol] + Butyro-betaine [cytosol]
   Genes: MZHIL_RS06505 and MZHIL_RS08590 and MZHIL_RS08595

12. Gly-Cys ABC transporters, EC 3.A.1.5.-
   H2O [cytosol] + ATP [cytosol] + Gly-Cys [extracellular space] -> ADP [cytosol] + Phosphate [cytosol] + H+ [cytosol] + Gly-Cys [cytosol]
   Genes: MZHIL_RS01110 or (MZHIL_RS06295 and MZHIL_RS01095 and MZHIL_RS05590)

13. oligopeptide-transporting ATPase, EC 3.6.3.23, 3.A.1.5.-
   H2O [cytosol] + ATP [cytosol] + Gly-Gln [extracellular space] -> ADP [cytosol] + Phosphate [cytosol] + H+ [cytosol] + Gly-Gln [cytosol]
   Genes: MZHIL_RS01110 or (MZHIL_RS06295 and MZHIL_RS01095 and MZHIL_RS05590)

14. ATP phosphohydrolase (vitamin B12-importing), EC 3.6.3.33
   H2O [cytosol] + ATP [cytosol] + Vitamin B12r [extracellular space] -> ADP [cytosol] + Phosphate [cytosol] + H+ [cytosol] + Vitamin B12r [cytosol]
   Genes: MZHIL_RS09770 and MZHIL_RS09780 and MZHIL_RS09775

15. Gly-Try ABC transporters, EC 3.A.1.5.-
   H2O [cytosol] + ATP [cytosol] + Gly-Tyr [extracellular space] -> ADP [cytosol] + Phosphate [cytosol] + H+ [cytosol] + Gly-Tyr [cytosol]
   Genes: MZHIL_RS01110 or (MZHIL_RS06295 and MZHIL_RS01095 and MZHIL_RS05590)

16. Proton sodium antiport
   H+ [cytosol] + Na+ [extracellular space] <-> H+ [extracellular space] + Na+ [cytosol]
   Genes: MZHIL_RS08820 or (MZHIL_RS04715 and MZHIL_RS05180) or (MZHIL_RS04715 and MZHIL_RS05180)

17. Glycine betaine transport via proton symport, reversible, EC 2.A.1.6.-
   H+ [extracellular space] + BET [extracellular space] <-> H+ [cytosol] + BET [cytosol]
   Genes: MZHIL_RS04500

18. cobalt transport in/out via permease (no H+)
   Co2+ [cytosol] <-> Co2+ [extracellular space]
   Genes: corA [MZHIL_RS07005]

19. arsenobetaine transport in via ABC system
   H2O [cytosol] + ATP [cytosol] + ARSENOBETAINE [extracellular space] -> ADP [cytosol] + Phosphate [cytosol] + H+ [cytosol] + ARSENOBETAINE [cytosol]
   Genes: MZHIL_RS06505 and MZHIL_RS08590 and MZHIL_RS08595

20. oligopeptide-transporting ATPase, EC 3.6.3.23, 3.A.1.5.-
   H2O [cytosol] + ATP [cytosol] + Ala-Leu [extracellular space] -> ADP [cytosol] + Phosphate [cytosol] + H+ [cytosol] + Ala-Leu [cytosol]
   Genes: MZHIL_RS01110 or (MZHIL_RS06295 and MZHIL_RS01095 and MZHIL_RS05590)

21. nitrate-transporting ATPase, EC 3.6.3.26, 7.3.2.e
   H2O [cytosol] + ATP [cytosol] + Nitrate [extracellular space] -> ADP [cytosol] + Phosphate [cytosol] + H+ [cytosol] + Nitrate [cytosol]
   Genes: MZHIL_RS01455

22. oligopeptide-transporting ATPase, EC 3.6.3.23
   H2O [cytosol] + ATP [cytosol] + gly-asp-L [extracellular space] -> ADP [cytosol] + Phosphate [cytosol] + H+ [cytosol] + gly-asp-L [cytosol]
   Genes: MZHIL_RS01110 or (MZHIL_RS06295 and MZHIL_RS01095 and MZHIL_RS05590)

23. Dipeptide transport via ABC system (gly-pro-L), EC 3.A.1.5.-
   H2O [cytosol] + ATP [cytosol] + gly-pro-L [extracellular space] -> ADP [cytosol] + Phosphate [cytosol] + H+ [cytosol] + gly-pro-L [cytosol]
   Genes: MZHIL_RS01110 or (MZHIL_RS06295 and MZHIL_RS01095 and MZHIL_RS05590)

24. Gly-Leu ABC transporters, EC 3.A.1.5.-
   H2O [cytosol] + ATP [cytosol] + Gly-Leu [extracellular space] -> ADP [cytosol] + Phosphate [cytosol] + H+ [cytosol] + Gly-Leu [cytosol]
   Genes: MZHIL_RS01110 or (MZHIL_RS06295 and MZHIL_RS01095 and MZHIL_RS05590)

25. Biotin ABC transporter
   H2O [cytosol] + ATP [cytosol] + BIOT [extracellular space] -> ADP [cytosol] + Phosphate [cytosol] + H+ [cytosol] + BIOT [cytosol]
   Genes: MZHIL_RS00825

26. O2 transport via diffusion
   O2 [extracellular space] <-> O2 [cytosol]

27. Vitamin ABC transport
   H2O [cytosol] + ATP [cytosol] + Vitamin B12 [extracellular space] -> ADP [cytosol] + Phosphate [cytosol] + H+ [cytosol] + Vitamin B12 [cytosol]
   Genes: MZHIL_RS09770 and MZHIL_RS09780 and MZHIL_RS09775

28. choline transport via proton symport
   H+ [extracellular space] + Choline [extracellular space] <-> H+ [cytosol] + Choline [cytosol]
   Genes: MZHIL_RS06030

29. Dipeptide transport via ABC system (gly-glu)
   H2O [cytosol] + ATP [cytosol] + gly-glu-L [extracellular space] -> ADP [cytosol] + Phosphate [cytosol] + H+ [cytosol] + gly-glu-L [cytosol]
   Genes: MZHIL_RS01110 or (MZHIL_RS06295 and MZHIL_RS01095 and MZHIL_RS05590)

30. oligopeptide-transporting ATPase, EC 3.6.3.23, 3.A.1.5.-
   H2O [cytosol] + ATP [cytosol] + Ala-Gln [extracellular space] -> ADP [cytosol] + Phosphate [cytosol] + H+ [cytosol] + Ala-Gln [cytosol]
   Genes: MZHIL_RS01110 or (MZHIL_RS06295 and MZHIL_RS01095 and MZHIL_RS05590)

31. Dipeptide transport via ABC system (met-ala), EC 3.A.1.5.-
   H2O [cytosol] + ATP [cytosol] + met-L-ala-L [extracellular space] -> ADP [cytosol] + Phosphate [cytosol] + H+ [cytosol] + met-L-ala-L [cytosol]
   Genes: MZHIL_RS01110 or (MZHIL_RS06295 and MZHIL_RS01095 and MZHIL_RS05590)

32. Dipeptide transport via ABC system (gly-asn), EC 3.A.1.5.-
   H2O [cytosol] + ATP [cytosol] + gly-asn-L [extracellular space] -> ADP [cytosol] + Phosphate [cytosol] + H+ [cytosol] + gly-asn-L [cytosol]
   Genes: MZHIL_RS01110 or (MZHIL_RS06295 and MZHIL_RS01095 and MZHIL_RS05590)

33. oligopeptide-transporting ATPase, EC 3.6.3.23, 3.A.1.5.-
   H2O [cytosol] + ATP [cytosol] + Ala-His [extracellular space] -> ADP [cytosol] + Phosphate [cytosol] + H+ [cytosol] + Ala-His [cytosol]
   Genes: MZHIL_RS01110 or (MZHIL_RS06295 and MZHIL_RS01095 and MZHIL_RS05590)

34. CO2 transporter via diffusion
   CO2 [extracellular space] <-> CO2 [cytosol]

35. sulfate transport in via proton symport, EC 2.A.53.-.-
   Sulfate [extracellular space] + H+ [extracellular space] -> Sulfate [cytosol] + H+ [cytosol]

36. chlorideion transport out via diffusion
   Cl- [extracellular space] -> Cl- [cytosol]

37. Copper transport via ABC system
   H2O [cytosol] + ATP [cytosol] + Cu2+ [extracellular space] -> ADP [cytosol] + Phosphate [cytosol] + Cu2+ [cytosol] + H+ [cytosol]
   Genes: MZHIL_RS01155 and MZHIL_RS10155

38. Copper-transporting ATPase, EC 3.6.3.-, 3.6.3.4, 3.A.3.-.-
   H2O [cytosol] + ATP [cytosol] + Cu2+ [cytosol] -> ADP [cytosol] + Phosphate [cytosol] + Cu2+ [extracellular space] + H+ [cytosol]
   Genes: MZHIL_RS01155 and MZHIL_RS10155

39. Mg2+-importing ATPase, EC 3.6.3.2, 7.2.2.m
   H2O [cytosol] + ATP [cytosol] + Mg [extracellular space] -> ADP [cytosol] + Phosphate [cytosol] + H+ [cytosol] + Mg [cytosol]

40. magnesium transport in/out via permease (no H+), EC 1.A.35.-.-
   Mg [cytosol] <-> Mg [extracellular space]
   Genes: corA [MZHIL_RS07005]